One subsystem of 16bestgem Ectocarpus crouaniorum 2c MALE, a genome-scale metabolic model of Ectocarpus crouaniorum: 3 reactions and 17 genes.

1. ATP:cytidine 5'-phosphotransferase
   cytidine + ATP -> CMP + ADP + H+  (cytosol)
   Genes: (E_crouaniorum_2c_M_contig59_15190_1) or (E_crouaniorum_2c_M_contig5_13917_1) or (E_crouaniorum_2c_M_contig7_16495_1) or (E_crouaniorum_2c_M_contig9_17277_1) or (E_crouaniorum_2c_M_contig34_10251_1) or (E_crouaniorum_2c_M_contig2_5401_1) or (E_crouaniorum_2c_M_contig6_15551_1) or (E_crouaniorum_2c_M_contig11_1667_1) or (E_crouaniorum_2c_M_contig22_6603_1) or (E_crouaniorum_2c_M_contig14_2618_1 and E_crouaniorum_2c_M_contig34_10251_1) or (E_crouaniorum_2c_M_contig26_7952_1)

2. D-Ribulose 1,5-bisphosphate carboxy-lyase (dimerizing)
   D-ribulose-1,5-bisphosphate + CO2 + H2O -> 2 3-phospho-D-glycerate + 2 H+  (cytosol)
   Genes: (E_crouaniorum_2c_M_contig189_4515_1) or (E_crouaniorum_2c_M_contig189_4516_1) or (E_crouaniorum_2c_M_contig9_17206_1) or (E_crouaniorum_2c_M_contig67_16090_1) or (E_crouaniorum_2c_M_contig1_794_1)

3. Uridine:orthophosphate ribosyltransferase
   phosphate + uridine <-> α-D-ribose-1-phosphate + uracil  (cytosol)
   Genes: E_crouaniorum_2c_M_contig1_691_1

Genes: E_crouaniorum_2c_M_contig59_15190_1, E_crouaniorum_2c_M_contig5_13917_1, E_crouaniorum_2c_M_contig7_16495_1, E_crouaniorum_2c_M_contig9_17277_1, E_crouaniorum_2c_M_contig34_10251_1, E_crouaniorum_2c_M_contig2_5401_1, E_crouaniorum_2c_M_contig6_15551_1, E_crouaniorum_2c_M_contig11_1667_1, E_crouaniorum_2c_M_contig22_6603_1, E_crouaniorum_2c_M_contig14_2618_1, E_crouaniorum_2c_M_contig26_7952_1, E_crouaniorum_2c_M_contig189_4515_1, E_crouaniorum_2c_M_contig189_4516_1, E_crouaniorum_2c_M_contig9_17206_1, E_crouaniorum_2c_M_contig67_16090_1, E_crouaniorum_2c_M_contig1_794_1, E_crouaniorum_2c_M_contig1_691_1

Subsystem: nucleoside and nucleotide degradation (archaea)